Organism: Spirosoma aureum. Proteins placed by automatic annotation (unreviewed entries).

Sub-pathway: CMP-3-deoxy-D-manno-octulosonate from 3-deoxy-D-manno-octulosonate and CTP
Step 1 of 1: 3-deoxy-manno-octulosonate cytidylyltransferase (EC 2.7.7.38). Genes: kdsB (G8759_31755, A0A6G9AWM6)
  3-deoxy-alpha-D-manno-oct-2-ulosonate + CTP = CMP-3-deoxy-beta-D-manno-octulosonate + diphosphate [RHEA:23448]

Pathway: CMP-3-deoxy-D-manno-octulosonate biosynthesis (nucleotide-sugar biosynthesis) in Spirosoma aureum.
